evm.TU.supercontig_7.72 targets
Carica papaya, PlantRegMap

Method: promoter scan with the factor's binding motif, no further support

Genes with the motif in their promoter (576):
evm.TU.supercontig_80.48 evm.TU.supercontig_174.7 evm.TU.supercontig_143.16 gevm.TU.contig_42550.3 evm.TU.supercontig_54.81 evm.TU.supercontig_2.278 evm.TU.supercontig_190.3 evm.TU.contig_30103 evm.TU.supercontig_65.120 evm.TU.supercontig_46.25 evm.TU.supercontig_53.82 evm.TU.supercontig_211.31 evm.TU.supercontig_112.20 evm.TU.supercontig_862.5 evm.TU.supercontig_3367.1 evm.TU.supercontig_65.128 evm.TU.supercontig_13.154 evm.TU.supercontig_7.211 evm.TU.supercontig_6.348 evm.TU.supercontig_9.97 evm.TU.supercontig_69.21 evm.TU.supercontig_3.238 evm.TU.supercontig_6.179 evm.TU.contig_47843 evm.TU.supercontig_183.3
evm.TU.supercontig_62.65 evm.TU.supercontig_71.56 evm.TU.supercontig_2570.1 evm.TU.supercontig_39.29 evm.TU.contig_29990 evm.TU.supercontig_114.22 evm.TU.supercontig_442.1 evm.TU.supercontig_85.95 evm.TU.supercontig_36.192 evm.TU.supercontig_26.19 evm.TU.supercontig_53.97 evm.TU.supercontig_103.98 evm.TU.supercontig_3201.1 evm.TU.supercontig_152.25 evm.TU.supercontig_55.93 evm.TU.supercontig_21.162 evm.TU.supercontig_139.5 evm.TU.supercontig_112.23 gevm.TU.contig_32743.2 evm.TU.supercontig_106.59 evm.TU.supercontig_48.63 evm.TU.contig_42382 evm.TU.supercontig_3.173 evm.TU.supercontig_46.34 evm.TU.supercontig_26.289
evm.TU.supercontig_21.163 evm.TU.supercontig_128.30 evm.TU.supercontig_42.140 evm.TU.supercontig_3.134 evm.TU.supercontig_149.8 evm.TU.supercontig_86.33 evm.TU.supercontig_201.7 evm.TU.supercontig_207.19 evm.TU.supercontig_23.51 evm.TU.supercontig_66.110 evm.TU.supercontig_42.23 evm.TU.supercontig_28.48 evm.TU.supercontig_3.313 evm.TU.supercontig_16.59 evm.TU.supercontig_157.21 evm.TU.supercontig_66.33 evm.TU.supercontig_19.195 evm.TU.supercontig_6.88 evm.TU.supercontig_129.55 evm.TU.supercontig_347.1 evm.TU.supercontig_19.240 evm.TU.supercontig_42.76 evm.TU.supercontig_970.1 evm.TU.supercontig_12.138 evm.TU.supercontig_116.79
evm.TU.supercontig_42.115 evm.TU.supercontig_55.139 evm.TU.supercontig_6.267 evm.TU.supercontig_111.11 evm.TU.supercontig_10.199 evm.TU.supercontig_22.24 evm.TU.supercontig_2.53 evm.TU.supercontig_183.26 evm.TU.supercontig_1833.1 evm.TU.supercontig_75.107 evm.TU.supercontig_97.52 evm.TU.supercontig_55.34 evm.TU.contig_32310 evm.TU.supercontig_14.249 evm.TU.supercontig_169.22 evm.TU.supercontig_29.120 evm.TU.supercontig_1080.3 gevm.TU.contig_34851.2 evm.TU.supercontig_52.45 evm.TU.supercontig_13.72 evm.TU.supercontig_3.350 evm.TU.supercontig_34.102 evm.TU.supercontig_135.16 evm.TU.supercontig_55.33 evm.TU.supercontig_1205.2
evm.TU.supercontig_92.34 evm.TU.contig_35913 evm.TU.supercontig_24.53 evm.TU.supercontig_139.36 evm.TU.supercontig_14.11 evm.TU.contig_40990 evm.TU.supercontig_21.87 evm.TU.supercontig_48.21 evm.TU.supercontig_4.32 evm.TU.contig_46915 evm.TU.supercontig_151.30 evm.TU.supercontig_14.55 evm.TU.supercontig_12.249 gevm.TU.contig_27553.2 evm.TU.supercontig_29.119 evm.TU.supercontig_3.452 evm.TU.supercontig_1.381 evm.TU.supercontig_159.12 evm.TU.supercontig_0.133 evm.TU.supercontig_21.227 evm.TU.supercontig_453.3 evm.TU.supercontig_65.26 evm.TU.supercontig_101.32 evm.TU.supercontig_25.69 evm.TU.supercontig_4.106
evm.TU.supercontig_128.45 evm.TU.supercontig_5.153 evm.TU.supercontig_36.49 evm.TU.supercontig_1160.1 evm.TU.supercontig_26.98 evm.TU.supercontig_1339.1 evm.TU.supercontig_104.83 evm.TU.supercontig_12.257 evm.TU.supercontig_49.56 evm.TU.supercontig_14.43 evm.TU.supercontig_56.78 evm.TU.supercontig_216.7 evm.TU.supercontig_216.6 gevm.TU.contig_28770.1 evm.TU.supercontig_55.114 evm.TU.supercontig_114.18 gevm.TU.contig_33379.1 evm.TU.supercontig_7.147 evm.TU.supercontig_34.3 evm.TU.supercontig_3.77 evm.TU.supercontig_60.36 evm.TU.supercontig_5.182 evm.TU.supercontig_73.83 evm.TU.supercontig_6.196 evm.TU.supercontig_17.8
evm.TU.supercontig_3.312 evm.TU.supercontig_42.182 evm.TU.supercontig_16.196 evm.TU.contig_29389 evm.TU.supercontig_119.13 evm.TU.supercontig_98.12 evm.TU.supercontig_6.120 evm.TU.supercontig_101.31 evm.TU.supercontig_8.220 evm.TU.supercontig_21.194 gevm.TU.contig_27842.1 evm.TU.supercontig_65.125 evm.TU.supercontig_1.331 evm.TU.supercontig_3922.1 evm.TU.supercontig_187.24 evm.TU.supercontig_55.100 evm.TU.supercontig_77.29 evm.TU.supercontig_98.43 evm.TU.supercontig_60.4 gevm.TU.contig_27553.1 evm.TU.supercontig_106.70 evm.TU.supercontig_3.133 evm.TU.supercontig_3.180 evm.TU.supercontig_29.115 evm.TU.supercontig_9.361
evm.TU.supercontig_97.6 evm.TU.supercontig_128.66 evm.TU.supercontig_111.40 evm.TU.supercontig_49.122 evm.TU.supercontig_101.9 evm.TU.supercontig_17.223 evm.TU.supercontig_96.41 evm.TU.supercontig_39.10 gevm.TU.contig_26396.2 evm.TU.supercontig_91.62 evm.TU.supercontig_6.11 evm.TU.supercontig_1289.1 evm.TU.supercontig_107.21 evm.TU.supercontig_2603.1 evm.TU.supercontig_160.5 evm.TU.supercontig_33.39 evm.TU.supercontig_108.21 evm.TU.contig_43902 evm.TU.supercontig_184.25 evm.TU.supercontig_205.16 evm.TU.supercontig_38.79 evm.TU.supercontig_8.276 evm.TU.supercontig_40.87 evm.TU.supercontig_196.10 evm.TU.supercontig_5.135
evm.TU.contig_44662 evm.TU.supercontig_173.3 evm.TU.supercontig_6.359 evm.TU.supercontig_6.347 evm.TU.supercontig_301.2 evm.TU.supercontig_6.209 evm.TU.supercontig_62.126 evm.TU.supercontig_62.91 evm.TU.supercontig_144.21 evm.TU.supercontig_10.157 evm.TU.supercontig_116.70 evm.TU.supercontig_1633.1 gevm.TU.contig_33360.2 evm.TU.supercontig_36.179 evm.TU.supercontig_60.76 evm.TU.supercontig_5.120 evm.TU.supercontig_56.6 evm.TU.supercontig_62.152 evm.TU.supercontig_6.153 evm.TU.supercontig_0.134 evm.TU.supercontig_132.38 evm.TU.supercontig_131.16 evm.TU.contig_36086 evm.TU.supercontig_52.42 evm.TU.contig_42907
evm.TU.supercontig_144.5 evm.TU.contig_39307 evm.TU.supercontig_808.2 evm.TU.supercontig_19.155 evm.TU.supercontig_55.113 evm.TU.supercontig_86.76 evm.TU.supercontig_2.192 evm.TU.supercontig_6.178 evm.TU.supercontig_14.164 evm.TU.supercontig_29.123 evm.TU.supercontig_163.2 evm.TU.supercontig_35.27 evm.TU.supercontig_23.48 evm.TU.supercontig_12.248 evm.TU.supercontig_169.15 evm.TU.contig_47896 evm.TU.supercontig_19.281 evm.TU.supercontig_59.68 evm.TU.supercontig_42.173 evm.TU.supercontig_96.29 evm.TU.supercontig_14.163 evm.TU.supercontig_150.31 gevm.TU.contig_44301.1 evm.TU.supercontig_34.96 evm.TU.supercontig_23.140
evm.TU.supercontig_50.159 evm.TU.supercontig_104.59 evm.TU.supercontig_1540.1 evm.TU.supercontig_26.117 evm.TU.supercontig_176.31 evm.TU.supercontig_1.242 evm.TU.supercontig_9.134 evm.TU.contig_43318 evm.TU.supercontig_49.94 evm.TU.supercontig_54.58 evm.TU.supercontig_9.30 evm.TU.supercontig_6.228 evm.TU.supercontig_14.47 evm.TU.supercontig_130.35 evm.TU.supercontig_752.2 evm.TU.supercontig_6.122 evm.TU.supercontig_2055.2 evm.TU.supercontig_199.23 evm.TU.supercontig_86.40 evm.TU.supercontig_5.317 evm.TU.contig_34604 evm.TU.supercontig_34.31 evm.TU.supercontig_2168.1 evm.TU.supercontig_2.399 evm.TU.supercontig_185.10
evm.TU.supercontig_20.82 evm.TU.supercontig_65.109 evm.TU.supercontig_5.316 evm.TU.supercontig_21.101 evm.TU.supercontig_685.2 evm.TU.supercontig_64.37 evm.TU.supercontig_89.41 evm.TU.supercontig_43.116 evm.TU.supercontig_78.34 evm.TU.supercontig_32.40 evm.TU.supercontig_11.141 evm.TU.supercontig_155.1 gevm.TU.contig_29173.1 evm.TU.supercontig_150.13 evm.TU.supercontig_282.4 evm.TU.supercontig_26.7 evm.TU.supercontig_1.355 gevm.TU.contig_44423.3 evm.TU.supercontig_66.10 evm.TU.supercontig_107.31 evm.TU.supercontig_357.9 evm.TU.supercontig_55.76 evm.TU.supercontig_21.126 evm.TU.supercontig_941.1 evm.TU.supercontig_71.73
evm.TU.supercontig_43.138 evm.TU.supercontig_6.198 evm.TU.supercontig_65.72 evm.TU.supercontig_95.31 evm.TU.supercontig_190.39 evm.TU.supercontig_2.309 evm.TU.supercontig_9.214 evm.TU.supercontig_15.16 evm.TU.supercontig_124.3 evm.TU.supercontig_14.195 evm.TU.supercontig_64.104 evm.TU.supercontig_3702.1 evm.TU.supercontig_0.158 evm.TU.supercontig_152.71 evm.TU.contig_48134 evm.TU.supercontig_74.49 evm.TU.supercontig_10.25 evm.TU.supercontig_166.32 evm.TU.supercontig_85.50 evm.TU.supercontig_28.40 evm.TU.supercontig_184.10 evm.TU.supercontig_26.87 evm.TU.supercontig_232.9 evm.TU.supercontig_6.182 evm.TU.supercontig_21.182
evm.TU.supercontig_252.18 evm.TU.supercontig_151.27 evm.TU.supercontig_84.20 evm.TU.supercontig_1080.2 evm.TU.supercontig_54.57 evm.TU.supercontig_18.29 evm.TU.supercontig_5.290 evm.TU.supercontig_6.240 evm.TU.supercontig_80.128 evm.TU.supercontig_5.23 evm.TU.supercontig_166.20 evm.TU.supercontig_40.96 evm.TU.supercontig_62.24 evm.TU.supercontig_12.9 evm.TU.supercontig_85.26 evm.TU.supercontig_27.2 evm.TU.supercontig_165.38 evm.TU.supercontig_263.30 evm.TU.supercontig_103.25 evm.TU.supercontig_57.59 evm.TU.supercontig_7.212 evm.TU.supercontig_33.72 evm.TU.supercontig_190.31 evm.TU.contig_36119 evm.TU.supercontig_39.110
evm.TU.supercontig_50.34 evm.TU.supercontig_8.301 evm.TU.supercontig_74.28 evm.TU.supercontig_8.102 evm.TU.supercontig_13.197 evm.TU.supercontig_117.14 evm.TU.supercontig_20.114 evm.TU.supercontig_36.151 evm.TU.supercontig_83.22 evm.TU.supercontig_11.34 evm.TU.supercontig_52.153 evm.TU.contig_34170 evm.TU.supercontig_64.111 evm.TU.supercontig_29.29 evm.TU.supercontig_29.78 evm.TU.supercontig_51.65 evm.TU.supercontig_34.56 evm.TU.supercontig_6.109 gevm.TU.contig_25723.3 evm.TU.contig_47690 evm.TU.supercontig_26.150 evm.TU.supercontig_98.69 evm.TU.supercontig_46.42 evm.TU.supercontig_34.95 gevm.TU.contig_24748.6
evm.TU.supercontig_22.35 evm.TU.supercontig_4056.1 evm.TU.supercontig_3.93 evm.TU.contig_41012 evm.TU.supercontig_131.47 evm.TU.supercontig_10.201 evm.TU.contig_47209 gevm.TU.contig_27001.5 evm.TU.supercontig_15.20 evm.TU.supercontig_261.4 evm.TU.supercontig_1.120 evm.TU.supercontig_36.139 evm.TU.supercontig_8.162 evm.TU.supercontig_37.194 evm.TU.supercontig_81.145 evm.TU.supercontig_45.42 evm.TU.supercontig_74.57 evm.TU.supercontig_49.121 evm.TU.supercontig_12.16 evm.TU.supercontig_6.175 evm.TU.supercontig_2.342 evm.TU.supercontig_58.61 evm.TU.supercontig_2.89 evm.TU.supercontig_10.152 evm.TU.supercontig_66.17
evm.TU.supercontig_79.22 evm.TU.supercontig_87.63 evm.TU.supercontig_8.69 evm.TU.supercontig_12.287 evm.TU.supercontig_2.189 evm.TU.supercontig_157.62 evm.TU.supercontig_1.305 evm.TU.contig_40446 evm.TU.supercontig_152.52 evm.TU.contig_36555 evm.TU.supercontig_13.174 evm.TU.supercontig_14.193 evm.TU.supercontig_5.298 evm.TU.supercontig_3209.1 evm.TU.supercontig_96.28 evm.TU.supercontig_227.9 evm.TU.supercontig_49.73 evm.TU.supercontig_87.111 evm.TU.supercontig_95.62 evm.TU.supercontig_1467.3 evm.TU.supercontig_1.160 evm.TU.supercontig_3.404 evm.TU.supercontig_6.49 evm.TU.supercontig_10.21 evm.TU.supercontig_171.7
evm.TU.supercontig_46.95 evm.TU.supercontig_2527.2 evm.TU.supercontig_1183.3 evm.TU.supercontig_112.14 evm.TU.supercontig_3.99 evm.TU.supercontig_229.3 evm.TU.supercontig_85.45 evm.TU.supercontig_12.253 evm.TU.supercontig_13.194 evm.TU.supercontig_78.71 evm.TU.supercontig_1.376 evm.TU.supercontig_29.126 evm.TU.supercontig_1980.2 evm.TU.supercontig_34.101 evm.TU.supercontig_106.71 evm.TU.supercontig_9.104 evm.TU.supercontig_115.38 evm.TU.supercontig_11.131 evm.TU.supercontig_287.2 evm.TU.supercontig_81.91 evm.TU.supercontig_214.5 evm.TU.supercontig_47.37 evm.TU.supercontig_29.133 evm.TU.supercontig_3.37 evm.TU.supercontig_3.232
evm.TU.supercontig_43.1 evm.TU.contig_40286 evm.TU.supercontig_97.45 evm.TU.supercontig_34.167 evm.TU.supercontig_190.5 evm.TU.contig_42832 evm.TU.supercontig_26.132 evm.TU.supercontig_94.39 evm.TU.contig_47069 evm.TU.supercontig_34.52 evm.TU.supercontig_48.46 evm.TU.supercontig_2.134 evm.TU.supercontig_3.140 evm.TU.supercontig_2619.1 evm.TU.supercontig_53.164 evm.TU.supercontig_395.5 evm.TU.supercontig_19.160 evm.TU.supercontig_85.112 evm.TU.supercontig_135.43 evm.TU.supercontig_8.223 evm.TU.supercontig_1715.1 evm.TU.supercontig_37.206 evm.TU.supercontig_1086.3 evm.TU.supercontig_46.10 evm.TU.supercontig_0.142
evm.TU.supercontig_10.49 evm.TU.supercontig_37.32 evm.TU.supercontig_3.304 evm.TU.supercontig_55.3 evm.TU.supercontig_136.31 evm.TU.supercontig_23.49 evm.TU.supercontig_73.42 evm.TU.supercontig_40.101 evm.TU.supercontig_78.41 evm.TU.supercontig_1142.1 evm.TU.supercontig_113.68 evm.TU.supercontig_12.84 evm.TU.supercontig_169.42 evm.TU.contig_40031 evm.TU.supercontig_139.43 evm.TU.supercontig_23.125 evm.TU.supercontig_6.181 evm.TU.supercontig_92.84 evm.TU.supercontig_36.117 evm.TU.supercontig_2.240 evm.TU.supercontig_104.82 evm.TU.supercontig_18.157 evm.TU.supercontig_125.6 evm.TU.supercontig_73.90 evm.TU.supercontig_8.170
evm.TU.supercontig_56.116 evm.TU.contig_35103 evm.TU.supercontig_4.67 evm.TU.supercontig_70.120 evm.TU.contig_36761 evm.TU.supercontig_78.2 evm.TU.supercontig_371.4 evm.TU.supercontig_16.33 evm.TU.supercontig_1205.1 evm.TU.supercontig_16.164 evm.TU.contig_40355 evm.TU.supercontig_2858.1 evm.TU.supercontig_55.115 evm.TU.supercontig_1686.2 evm.TU.supercontig_27.140 evm.TU.supercontig_4.178 evm.TU.supercontig_52.44 evm.TU.supercontig_66.9 evm.TU.supercontig_106.66 evm.TU.supercontig_39.18 evm.TU.supercontig_501.3 evm.TU.supercontig_1025.2 evm.TU.supercontig_19.234 gevm.TU.contig_29671.3 evm.TU.supercontig_978.2
evm.TU.supercontig_85.83 evm.TU.supercontig_159.15 evm.TU.supercontig_146.17 evm.TU.supercontig_29.136 evm.TU.supercontig_37.85 evm.TU.supercontig_1938.1 evm.TU.contig_36927 evm.TU.supercontig_1652.3 evm.TU.supercontig_1244.4 evm.TU.supercontig_107.88 evm.TU.supercontig_9.100 evm.TU.supercontig_27.132 evm.TU.supercontig_48.137 evm.TU.supercontig_47.62 evm.TU.supercontig_9.230 evm.TU.supercontig_103.100 evm.TU.contig_43057 evm.TU.supercontig_50.166 evm.TU.supercontig_9.213 evm.TU.supercontig_12.35 evm.TU.supercontig_55.19 evm.TU.contig_43414 evm.TU.supercontig_39.39 evm.TU.supercontig_96.14 evm.TU.supercontig_37.174
evm.TU.supercontig_37.118 evm.TU.supercontig_90.3 evm.TU.supercontig_150.1 evm.TU.supercontig_114.63 evm.TU.supercontig_92.80 evm.TU.supercontig_85.77 evm.TU.supercontig_482.3 evm.TU.contig_42260 evm.TU.supercontig_12.36 evm.TU.supercontig_41.68 evm.TU.supercontig_224.1 evm.TU.supercontig_145.16 evm.TU.supercontig_103.64 evm.TU.supercontig_9.298 evm.TU.supercontig_56.41 evm.TU.supercontig_33.112 evm.TU.supercontig_64.169 evm.TU.supercontig_2692.2 evm.TU.contig_34411 evm.TU.supercontig_222.14 evm.TU.supercontig_8.295 evm.TU.supercontig_190.23 evm.TU.supercontig_14.4 evm.TU.supercontig_80.39 evm.TU.supercontig_27.16
evm.TU.supercontig_166.41
